Putrescine biosynthesis via L-ornithine pathway in Zea mays

Class: Amine and polyamine biosynthesis. Proteins placed by automatic annotation (unreviewed entries).

Sub-pathway: putrescine from L-ornithine
Step 1 of 1: ornithine decarboxylase (EC 4.1.1.17). Genes: B4G076, LOC103633099 (A0A1D6IA25), LOC103648076 (A0A804MV97)
  L-ornithine + H(+) = putrescine + CO2 [RHEA:22964]

Not placed at a step:
Other members. Genes: LOC100274319 (A0A804QGV2)
